Coenzyme A biosynthesis in Streptomyces hundungensis

Class: Cofactor biosynthesis. Proteins placed by automatic annotation (unreviewed entries).

Sub-pathway: CoA from (R)-pantothenate
Step 1 of 5: pantothenate kinase (EC 2.7.1.33). Genes: coaA (DWB77_03182, A0A387HC12), coaX (DWB77_03465, A0A387HCW1)
  (R)-pantothenate + ATP = (R)-4'-phosphopantothenate + ADP + H(+) [RHEA:16373]
Step 3 of 5: phosphopantothenoylcysteine decarboxylase (EC 4.1.1.36); phosphopantothenate--cysteine ligase (CTP) (EC 6.3.2.5). Genes: coaBC (DWB77_06280, A0A387HN05)
  N-[(R)-4-phosphopantothenoyl]-L-cysteine + H(+) = (R)-4'-phosphopantetheine + CO2 [RHEA:16793]
  (R)-4'-phosphopantothenate + L-cysteine + CTP = N-[(R)-4-phosphopantothenoyl]-L-cysteine + CMP + diphosphate + H(+) [RHEA:19397]
Step 4 of 5: pantetheine-phosphate adenylyltransferase (EC 2.7.7.3). Genes: coaD (DWB77_02313, A0A387HHW3)
  (R)-4'-phosphopantetheine + ATP + H(+) = 3'-dephospho-CoA + diphosphate [RHEA:19801]
Step 5 of 5: dephospho-CoA kinase (EC 2.7.1.24). Genes: coaE (DWB77_05754, A0A387HI59)
  3'-dephospho-CoA + ATP = ADP + CoA + H(+) [RHEA:18245]
